# Vesicle trafficking > post-Golgi trafficking > coat protein recruiting > ARF-GTPase guanyl-nucleotide exchange > ARF-GEF factor (BIG)

Organism: Dioscorea dumetorum
Source: MapMan bin assignment (PLAZA 5.0)

Genes assigned to this bin (7):
DDU002G0018, DDU352G0007, DDU689G0239, DDU014G0022, DDU047G0016, DDU776G0027, DDU011G0011

Identifier: 22.3.2.2.2
Parent bin: Vesicle trafficking > post-Golgi trafficking > coat protein recruiting > ARF-GTPase guanyl-nucleotide exchange
